Alternate Carbon Metabolism in Mycobacterium haemophilum DSM 44634 ATCC 29548
Subsystem of EMBL GEMs Mycobacterium haemophilum DSM 44634 ATCC 29548, a genome-scale metabolic model of Mycobacterium haemophilum DSM 44634 ATCC 29548. It holds 68 reactions and 57 genes.
The model file names no subsystems; reactions are grouped by the subsystem or pathway that their identifiers have in BiGG, VMH, KEGG or MetaCyc, so a group may be only a fragment of its pathway.

- H2O + 2-Hydroxyhepta-2-4-dienedioate → 2,4-Dihydroxyhept-2-enedioate in the cytosol. 2hh24dd hydratase, encoded by WP_047316612.1.
- 2,4-Dihydroxyhept-2-enedioate → Pyruvate + Succinic semialdehyde in the cytosol. 2,4-dihydroxyhept-2-ene-1,7-dioic acid aldolase (EC 4.1.2.52), no gene assigned.
- 3-hydroxycinnamic acid + H+ + NADH + O2 → 2,3-dihydroxicinnamic acid + H2O + NAD+ in the cytosol. 3-hydroxycinnamate hydroxylase (EC 1.14.13.127), encoded by WP_054879777.1.
- 2,3-dihydroxicinnamic acid + O2 → H+ + 2-hydroxy-6-ketononatrienedioate in the cytosol. 2,3-dihydroxycinnamate 1,2-dioxygenase (EC 1.13.11.16), no gene assigned.
- H2O + 2-hydroxy-6-ketononatrienedioate → Fumarate + H+ + 2-Oxopent-4-enoate in the cytosol. 2-hydroxy-6-ketononotrienedioate hydrolase (EC 3.7.1.14), encoded by WP_047316887.1.
- H2O + 2-Oxopent-4-enoate → 4-Hydroxy-2-oxopentanoate in the cytosol. 2-oxopent-4-enoate hydratase (EC 4.2.1.80), encoded by WP_047316612.1.
- 4-Hydroxy-2-oxopentanoate → Acetaldehyde + Pyruvate in the cytosol. 4-hydroxy-2-oxopentanoate aldolase (EC 4.1.3.39), no gene assigned.
- Acetaldehyde + H2O + NAD+ → Acetate + 2 H+ + NADH in the cytosol. Aldehyde dehydrogenase (acetaldehyde, NAD) (EC 1.2.1.5), encoded by WP_054878960.1 or WP_054880747.1 or WP_054880780.1 or (WP_054879301.1 and WP_054881072.1).
- Acetaldehyde + H2O + NADP+ → Acetate + 2 H+ + NADPH in the cytosol. Aldehyde dehydrogenase (acetaldehyde, NADP) (EC 1.2.1.5), encoded by WP_054880747.1.
- 3-(3-hydroxy-phenyl)propionate + H+ + NADH + O2 → 3-(2,3-Dihydroxyphenyl)propanoate + H2O + NAD+ in the cytosol. 3-(3-hydroxy-phenyl)propionate hydroxylase (EC 1.14.13.127), encoded by WP_054879777.1.
- 3-(2,3-Dihydroxyphenyl)propanoate + O2 → H+ + 2-Hydroxy-6-oxonona-2,4-diene-1,9-dioate in the cytosol. 2,3-dihydroxypheylpropionate 1,2-dioxygenase (EC 1.13.11.16), no gene assigned.
- H2O + 2-Hydroxy-6-oxonona-2,4-diene-1,9-dioate → H+ + 2-Oxopent-4-enoate + Succinate in the cytosol. 2-hydroxy-6-ketonona-2,4-dienedioic acid hydrolase (EC 3.7.1.14), encoded by WP_047316887.1.
- 5-Dehydro-D-gluconate + H+ + NADPH ⇌ D-Gluconate + NADP+ in the cytosol. 5-dehydro-D-gluconate reductase (EC 1.1.1.69), encoded by WP_054879981.1 or WP_082129634.1.
- ATP + D-Gluconate → 6-Phospho-D-gluconate + ADP + H+ in the cytosol. Gluconokinase (EC 2.7.1.12), encoded by WP_054880951.1.
- Adenosine + H2O → Adenine + D-Ribose in the cytosol. Adenosine hydrolase (EC 3.2.2.8), no gene assigned.
- ATP + D-Ribose → ADP + H+ + Alpha-D-Ribose 5-phosphate in the cytosol. Ribokinase (EC 2.7.1.15), encoded by WP_054880913.1.
- N-Acetyl-D-glucosamine 6-phosphate + H2O → Acetate + D-Glucosamine 6-phosphate in the cytosol. N-acetylglucosamine-6-phosphate deacetylase (EC 3.5.1.25), encoded by WP_054880600.1.
- Methanol + NAD+ ⇌ Formaldehyde + H+ + NADH in the cytosol. Alcohol dehydrogenase (methanol) (EC 1.1.1.244), encoded by WP_054879934.1.
- D-Glyceraldehyde + H+ + NADH ⇌ Glycerol + NAD+ in the cytosol. Alcohol dehydrogenase (glycerol) (EC 1.1.1.72), encoded by WP_054879295.1 or WP_054879963.1.
- ATP + Glycerol → ADP + Glycerol 3-phosphate + H+ in the cytosol. Glycerol kinase (EC 2.7.1.30), encoded by WP_054879181.1.
- NAD+ + Butanol ⇌ Butanal + H+ + NADH in the cytosol. Alcohol dehydrogenase (butanol) (EC 1.1.1, 1.1.1.-), encoded by WP_054879934.1.
- Butanal + H2O + NAD+ → Butyrate (n-C4:0) + 2 H+ + NADH in the cytosol. Aldehyde dehydrogenase (butanal, NAD), encoded by WP_054880780.1.
- H2O + NAD+ + Phenylacetaldehyde ⇌ 2 H+ + NADH + Phenylacetic acid in the cytosol. Aldehyde dehydrogenase (phenylacetaldehyde, NAD) (EC 1.2.1.5), no gene assigned.
- H2O + NADP+ + Propanal → 2 H+ + NADPH + Propionate (n-C3:0) in the cytosol. Aldehyde dehydrogenase (propanal, NADP), encoded by WP_054880747.1.
- L-Arginine + H2O → L-Citrulline + Ammonium in the cytosol. Arginine deiminase (EC 3.5.3.6), encoded by WP_054879741.1 or WP_054880875.1.
- H2O + Cyclic diguanosine monophosphate → H+ + 5-Phosphoguanylyl(3->5)guanosine in the cytosol. 3,5-cyclic-nucleotide phosphodiesterase, encoded by WP_047316329.1 or WP_054880404.1 or WP_054880406.1 or WP_054880469.1 or WP_082607532.1.
- ATP + D-Galactose ⇌ ADP + Alpha-D-Galactose 1-phosphate + H+ in the cytosol. Galactokinase (EC 2.7.1.6), no gene assigned.
- ATP + D-Fructose → ADP + D-Fructose 6-phosphate + H+ in the cytosol. Hexokinase (D-fructose:ATP) (EC 2.7.1.4), encoded by WP_054879431.1.
- D-Mannose 6-phosphate ⇌ D-Fructose 6-phosphate in the cytosol. Mannose-6-phosphate isomerase (EC 5.3.1.8), encoded by WP_054880541.1.
- Hydroxypyruvate ⇌ 2-Hydroxy-3-oxopropanoate in the cytosol. Hydroxypyruvate isomerase (EC 5.3.1.22), no gene assigned.
- 2-Hydroxy-3-oxopropanoate + H+ + NADH ⇌ (R)-Glycerate + NAD+ in the cytosol. Tartronate semialdehyde reductase (EC 1.1.1.60), encoded by WP_054879303.1.
- Myo-Inositol + NADP+ ⇌ H+ + NADPH + 2-Inosose in the cytosol. Ketoinositol reductase, encoded by WP_082607578.1.
- H2O + L-Lactaldehyde + NAD+ → 2 H+ + L-Lactate + NADH in the cytosol. Lactaldehyde dehydrogenase (EC 1.2.1.22), encoded by WP_054879295.1 or WP_054880747.1 or WP_054880780.1.
- H+ + L-Lactaldehyde + NADH ⇌ (S)-Propane-1,2-diol + NAD+ in the cytosol. Lacaldehyde reductase (S-propane-1,2-diol forming) (EC 1.1.1.77), no gene assigned.
- 2-Methylcitrate → Cis-2-Methylaconitate + H2O in the cytosol. 2-methylcitrate dehydratase (EC 4.2.1.79), encoded by WP_082607462.1.
- Cis-2-Methylaconitate + H2O ⇌ Methylisocitrate in the cytosol. 2-methylisocitrate dehydratase (EC 4.2.1.99), no gene assigned.
- Succinyl-CoA → (R)-Methylmalonyl-CoA in the cytosol. Methylmalonyl-CoA mutase (EC 5.4.99.2), encoded by WP_054880115.1 and WP_054880116.1.
- (R)-Methylmalonyl-CoA ⇌ (S)-Methylmalonyl-CoA in the cytosol. Methylmalonyl-CoA epimerase (EC 5.1.99.1), encoded by WP_047315831.1 or WP_082607668.1.
- 2-Phosphoglycolate + H2O → Glycolate + Phosphate in the cytosol. Phosphoglycolate phosphatase (EC 3.1.3.18), encoded by WP_082607706.1.
- Glycolate + Ubiquinone-8 → Glyoxylate + Ubiquinol-8 in the cytosol. Glycolate oxidase, encoded by WP_054879601.1.
- Glycolate + Menaquinone 8 → Glyoxylate + Menaquinol 8 in the cytosol. Glycolate oxidase, encoded by WP_054879601.1.
- 2-Demethylmenaquinone 8 + Glycolate → 2-Demethylmenaquinol 8 + Glyoxylate in the cytosol. Glycolate oxidase, encoded by WP_054879601.1.
- D-Mannose 1-phosphate ⇌ D-Mannose 6-phosphate in the cytosol. Phosphomannomutase (EC 5.4.2.8), encoded by WP_054880543.1 or WP_054880572.1 or WP_054880623.1.
- H2O + D-Mannose 6-phosphate → D-Mannose + Phosphate in the cytosol. Mannose 6-phosphate phosphatase, encoded by WP_047313988.1.
- ATP + D-Mannose → ADP + H+ + D-Mannose 6-phosphate in the cytosol. Hexokinase (D-mannose:ATP) (EC 2.7.1.7), no gene assigned.
- 2-Deoxy-D-ribose 1-phosphate ⇌ 2-Deoxy-D-ribose 5-phosphate in the cytosol. Phosphopentomutase 2 (deoxyribose) (EC 5.4.2.7), no gene assigned.
- 2-Deoxy-D-ribose 5-phosphate → Acetaldehyde + Glyceraldehyde 3-phosphate in the cytosol. Deoxyribose-phosphate aldolase (EC 4.1.2.4), encoded by WP_047313656.1.
- ATP + Alpha-D-Ribose 1-phosphate → ADP + H+ + D-Ribose 1,5-bisphosphate in the cytosol. Ribose 1-phosphokinase, no gene assigned.
- ATP + D-Ribose 1,5-bisphosphate → ADP + 5-Phospho-alpha-D-ribose 1-diphosphate in the cytosol. Ribose-1,5-bisphosphokinase (EC 2.7.4.23), no gene assigned.
- 2-Oxoglutarate + O2 + Taurine → Aminoacetaldehyde + CO2 + H+ + Sulfite + Succinate in the cytosol. Taurine dioxygenase (EC 1.14.11.17), encoded by WP_047315532.1.
- UDPglucose ⇌ UDPgalactose in the cytosol. UDPglucose 4-epimerase (EC 5.1.3.2), encoded by WP_047313614.1 or WP_054879213.1 or WP_054880105.1 or WP_054880732.1.
- (S)-3-Methyl-2-oxopentanoate + CoA + Ferredoxin (oxidized form 4:2) ⇌ CO2 + H+ + 2-Methylbutanoyl-CoA + Ferredoxin (reduced form 4:2) in the cytosol. 3-methyl-2-oxopentanoate dehydrogenase (ferredoxin), no gene assigned.
- D-Xylose ⇌ D-Xylulose in the cytosol. Xylose isomerase (EC 5.3.1.5), no gene assigned.
- ATP + D-Xylulose → ADP + H+ + D-Xylulose 5-phosphate in the cytosol. Xylulokinase (EC 2.7.1.17), encoded by WP_054881086.1.
- Maltose + Maltotriose → D-Glucose + Maltotetraose in the cytosol. Amylomaltase (maltotriose) (EC 2.4.1.25), encoded by WP_054880013.1.
- Maltose + Maltotetraose → D-Glucose + Maltopentaose in the cytosol. Amylomaltase (maltotetraose) (EC 2.4.1.25), encoded by WP_054880013.1.
- Maltose + Maltopentaose → D-Glucose + Maltohexaose in the cytosol. Amylomaltase (maltopentaose) (EC 2.4.1.25), encoded by WP_054880013.1.
- Maltose + Maltohexaose → D-Glucose + Maltoheptaose in the cytosol. Amylomaltase (maltohexaose) (EC 2.4.1.25), encoded by WP_054880013.1.
- Maltopentaose + Phosphate ⇌ D-Glucose 1-phosphate + Maltotetraose in the cytosol. Maltodextrin phosphorylase (maltopentaose) (EC 2.4.1.1), no gene assigned.
- D-Glucose 1-phosphate ⇌ D-Glucose 6-phosphate in the cytosol. Phosphoglucomutase (EC 5.4.2.5), encoded by WP_054880416.1.
- D-Glucose 6-phosphate + UDPglucose → H+ + Alpha,alpha'-Trehalose 6-phosphate + UDP in the cytosol. Alpha,alpha-trehalose-phosphate synthase (UDP-forming) (EC 2.4.1.15), encoded by WP_047316320.1.
- H2O + Alpha,alpha'-Trehalose 6-phosphate → D-Glucose 6-phosphate + D-Glucose in the cytosol. Trehalose-6-phosphate hydrolase (EC 3.2.1.93), encoded by WP_054879636.1.
- H2O + Alpha,alpha'-Trehalose 6-phosphate → Phosphate + Trehalose in the cytosol. Trehalose-phosphatase (EC 3.1.3.12), encoded by WP_047316881.1 and WP_054881052.1.
- Trehalose ⇌ Maltose in the cytosol. Maltose trehalose isomerase (EC 5.4.99.16), encoded by WP_047314523.1 or WP_054878972.1.
- H2O + Maltotetraose → D-Glucose + Maltotriose in the cytosol. Maltodextrin glucosidase (maltotetraose), encoded by WP_054879972.1.
- H2O + Maltotriose → D-Glucose + Maltose in the cytosol. Maltodextrin glucosidase (maltotriose) (EC 3.2.1.20), encoded by WP_054879972.1.
- Formyl-CoA + Oxalate ⇌ Formate + Oxalyl-CoA in the cytosol. Formyl-CoA Transferase (EC 2.8.3.16), encoded by WP_054880551.1.
- H+ + Oxalyl-CoA → CO2 + Formyl-CoA in the cytosol. Oxalyl-CoA decarboxylase (EC 4.1.1.8), encoded by WP_054878976.1.